Riboflavin biosynthesis in Hyperthermus butylicus DSM 5456

Class: Cofactor biosynthesis. Proteins placed by automatic annotation (unreviewed entries).

Sub-pathway: riboflavin from 2-hydroxy-3-oxobutyl phosphate and 5-amino-6-(D-ribitylamino)uracil
Step 1 of 2: 6,7-dimethyl-8-ribityllumazine synthase (EC 2.5.1.78). Genes: ribH (Hbut_0560, A2BKA9)
  (2S)-2-hydroxy-3-oxobutyl phosphate + 5-amino-6-(D-ribitylamino)uracil = 6,7-dimethyl-8-(1-D-ribityl)lumazine + phosphate + 2 H2O + H(+) [RHEA:26152]
Step 2 of 2: riboflavin synthase (EC 2.5.1.9). Genes: Hbut_0559 (A2BKA8)
  2 6,7-dimethyl-8-(1-D-ribityl)lumazine + H(+) = 5-amino-6-(D-ribitylamino)uracil + riboflavin [RHEA:20772]

Not placed at a step:
Other members. Genes: Hbut_0558 (A2BKA7)
